A KEGG organism pathway
Organism: Paenacidovorax monticola (Prokaryotes > Bacteria > Betaproteobacteria > Paenacidovorax)
The steps and any description are KEGG's general ones. This genome's genes are matched to them by orthology.

[Genes]
* htpG (H9L24_13360): molecular chaperone HtpG [K04079]
* H9L24_08975: Hsp20/alpha crystallin family protein [K13993]

The pathway described above: Protein processing in endoplasmic reticulum - Paenacidovorax monticola
KEGG pathway amon04141
Class: Genetic Information Processing > Folding, sorting and degradation
